Dopamine biosynthesis in Probosciger aterrimus

Class: Catecholamine biosynthesis. Proteins placed by automatic annotation (unreviewed entries).

Other members. Genes: Th_0 (PROATE_R00196, A0A7K5EYW6)
